Organism: Centipeda infelix ATCC 43532. Proteins placed by automatic annotation (unreviewed entries).

Sub-pathway: L-seryl-tRNA(Sec) from L-serine and tRNA(Sec)
Step 1 of 1: serine--tRNA ligase (EC 6.1.1.11). Genes: serS (HMPREF9334_01757, G5GRD5)
  tRNA(Sec) + L-serine + ATP = L-seryl-tRNA(Sec) + AMP + diphosphate + H(+) [RHEA:42580]
  tRNA(Ser) + L-serine + ATP = L-seryl-tRNA(Ser) + AMP + diphosphate + H(+) [RHEA:12292]

Pathway: selenocysteinyl-tRNA(Sec) biosynthesis (aminoacyl-trna biosynthesis) in Centipeda infelix ATCC 43532.
